Organism: Marixanthomonas spongiae. Proteins placed by automatic annotation (unreviewed entries).

Member: lipid IVA 3-deoxy-D-manno-octulosonic acid transferase (EC 2.4.99.12). Genes: DDV96_10350 (A0A2U0HZP8)
  lipid IVA (E. coli) + CMP-3-deoxy-beta-D-manno-octulosonate = alpha-Kdo-(2->6)-lipid IVA (E. coli) + CMP + H(+) [RHEA:28066]

Pathway: LPS core biosynthesis (bacterial outer membrane biogenesis) in Marixanthomonas spongiae.
